Pathway: RNA degradation - Rickettsia sp. MEAM1 (Bemisia tabaci)
KEGG pathway ric03018
Organism: Rickettsia sp. MEAM1 (Bemisia tabaci) (Prokaryotes > Bacteria > Alphaproteobacteria > Rickettsia)
Projected from a reference pathway through KEGG orthologs, so not all of it need apply to this organism.
Only part of this genome's gene assignments is listed here.
Class: Genetic Information Processing > Folding, sorting and degradation

The correct processing, quality control and turnover of cellular RNA molecules are critical to many aspects in the expression of genetic information. In eukaryotes, two major pathways of mRNA decay exist and both pathways are initiated by poly(A) shortening of the mRNA. In the 5' to 3' pathway, this is followed by decapping which then permits the 5' to 3' exonucleolytic degradation of transcripts. In the 3' to 5' pathway, the exosome, a large multisubunit complex, plays a key role. The exosome exists in archaeal cells, too. In bacteria, endoribonuclease E, a key enzyme involved in RNA decay and processing, organizes a protein complex called degradosome. RNase E or R interacts with the phosphate-dependent exoribonuclease polynucleotide phosphorylase, DEAD-box helicases, and additional factors in the RNA-degrading complex.

Genes:
- BA173_01025: polyribonucleotide nucleotidyltransferase [K00962; EC 2.7.7.8]
- BA173_04095: poly(A) polymerase [K00970; EC 2.7.7.19]
- BA173_06785: chaperonin GroL [K04077; EC 5.6.1.7]
- BA173_02695: ribonuclease E [K08300; EC 3.1.26.12]
